Chorismate biosynthesis in secondary endosymbiont of Ctenarytaina eucalypti

Class: Metabolic intermediate biosynthesis. Proteins placed by automatic annotation (unreviewed entries).

Sub-pathway: chorismate from D-erythrose 4-phosphate and phosphoenolpyruvate
Step 5 of 7: shikimate kinase (EC 2.7.1.71). Genes: aroK (A359_07680, J3TFR8)
  shikimate + ATP = 3-phosphoshikimate + ADP + H(+) [RHEA:13121]
